Organism: Bauldia litoralis. Proteins placed by automatic annotation (unreviewed entries).

Sub-pathway: alpha-ribazole from 5,6-dimethylbenzimidazole
Step 1 of 2: nicotinate-nucleotide--dimethylbenzimidazole phosphoribosyltransferase (EC 2.4.2.21). Genes: cobT (SAMN02982931_02468, A0A1G6CGB6)
  5,6-dimethylbenzimidazole + nicotinate beta-D-ribonucleotide = alpha-ribazole 5'-phosphate + nicotinate + H(+) [RHEA:11196]

Pathway: alpha-ribazole biosynthesis (nucleoside biosynthesis) in Bauldia litoralis.
